Organism: Rattus norvegicus (translated from human by orthology)

Regulation collected from pathway and interaction resources:
- Prkaca activates (majority of sources) or inhibits [this gene product] [HINT, HPRD, PhosphoSite, SIGNOR, iPTMnet, phosphoELM; PMID 15383279, 35271311, 15229649, 15324660]
- Gna12 (Guanine nucleotide-binding protein subunit alpha-12) activates [this gene product] [Cui2007, HPRD, SIGNOR, Wang; PMID 11546812, 14636890]
- Myc (Myc proto-oncogene protein) inhibits [this gene product] [SPIKE; PMID 17093053]
- Signalling regulators without a cited paper, each activates [this gene product]: A0A0G2K505, Lpar1, Lpar3 [Wang]; A6KTJ2, Gna13 [KEGG]
- Signalling regulators without a cited paper, each acts on [this gene product]: Prkca, Prkch, Prkd1 [PhosphoPoint]; Prkx [HPRD, PhosphoSite, phosphoELM]
- A0A0G2JSI8 regulates transcription of [this gene product] [HTRIdb, PAZAR, ReMap, DoRothEA confidence B; PMID 20610535]
- Ctnnb1 induces transcription of [this gene product] [TFactS; PMID 12782598]
- Foxp3 regulates transcription of [this gene product] [HTRIdb; PMID 20554955]
- Phosphorylation at Ser1526 by Prkaca [SIGNOR; PMID 15229649]; Prkaca [HPRD, PhosphoSite, SIGNOR, phosphoELM; PMID 15229649]; Prkx [HPRD, PhosphoSite, phosphoELM]
- Phosphorylation at Ser1567 by Prkaca [HPRD, PhosphoSite, SIGNOR, phosphoELM; PMID 15229649]; Prkx [HPRD, PhosphoSite, phosphoELM]
- Phosphorylation at Ser2681 by Prkaca [SIGNOR; PMID 15383279]
- Phosphorylation at Ser2739 by Prkaca [PhosphoSite, phosphoELM]; Prkx [PhosphoSite, phosphoELM]
- Binding partners, no direction known: A6KDR8 [HPRD, Lit-BM-17; PMID 12270917]; Map1lc3a [InnateDB, Lit-BM-17; PMID 19696020]; Prkar2a [BioGRID, Cui2007, DIP, HINT, HPRD, Wang; PMID 1618839, 7929081, 15383279, 12672969]; Ywhab [DOMINO, HINT, HPRD, IntAct, SPIKE; PMID 15324660, 15691829, 17353931, 33961781, 35271311, 15229649]; Ywhag [DOMINO, HINT, HPRD, IntAct, Lit-BM-17; PMID 15324660, 17353931, 33961781, 35271311]; Ywhaz [HINT, HPRD, IntAct, SPIKE; PMID 15161933, 33961781, 35271311, 15229649]

Target: Akap13
Identifier: F1M3G7
Protein name: A-kinase anchor protein 13